LRRTM3
Organism: Gallus gallus

Receptors in cell-cell communication lists:
- NRXN1 (Neurexin-1 (Fragment)): listed by ConnectomeDB2025; inferred from the human pair; PMID 26776509